Glycolysis in Heliorestis acidaminivorans

Class: Carbohydrate degradation. Proteins placed by automatic annotation (unreviewed entries).

Sub-pathway: D-glyceraldehyde 3-phosphate and glycerone phosphate from D-glucose
Step 2 of 4: glucose-6-phosphate isomerase (EC 5.3.1.9). Genes: pgi (F9B85_09710, A0A6I0EZ03)
  alpha-D-glucose 6-phosphate = beta-D-fructose 6-phosphate [RHEA:11816]
Step 3 of 4: 6-phosphofructokinase (EC 2.7.1.11). Genes: pfkA (F9B85_05150, A0A6I0ES30), pfkA (F9B85_05220, A0A6I0F7E9)
  beta-D-fructose 6-phosphate + ATP = beta-D-fructose 1,6-bisphosphate + ADP + H(+) [RHEA:16109]

Sub-pathway: D-glyceraldehyde 3-phosphate from glycerone phosphate
Step 1 of 1: triose-phosphate isomerase (EC 5.3.1.1). Genes: tpiA (F9B85_09780, A0A6I0EXW1)
  D-glyceraldehyde 3-phosphate = dihydroxyacetone phosphate [RHEA:18585]

Sub-pathway: pyruvate from D-glyceraldehyde 3-phosphate
Step 2 of 5: phosphoglycerate kinase (EC 2.7.2.3). Genes: pgk (F9B85_09775, A0A6I0EZ12)
  (2R)-3-phosphoglycerate + ATP = (2R)-3-phospho-glyceroyl phosphate + ADP [RHEA:14801]
Step 3 of 5: phosphoglycerate mutase (2,3-diphosphoglycerate-dependent) (EC 5.4.2.11); phosphoglycerate mutase (2,3-diphosphoglycerate-independent) (EC 5.4.2.12). Genes: gpmI (F9B85_09785, A0A6I0F169)
  (2R)-2-phosphoglycerate = (2R)-3-phosphoglycerate [RHEA:15901]
Step 4 of 5: phosphopyruvate hydratase (EC 4.2.1.11). Genes: eno (F9B85_09790, A0A6I0EZL9)
  (2R)-2-phosphoglycerate = phosphoenolpyruvate + H2O [RHEA:10164]
Step 5 of 5: pyruvate kinase (EC 2.7.1.40). Genes: pyk (F9B85_13965, A0A6I0ER38), pyk (F9B85_05140, A0A6I0F1V8)
  pyruvate + ATP = phosphoenolpyruvate + ADP + H(+) [RHEA:18157]

Not placed at a step:
Other members. Genes: F9B85_06985 (A0A6I0F6R8)
